Protein lipoylation via exogenous pathway in Intoshia linei

Class: Protein modification. Proteins placed by automatic annotation (unreviewed entries).

Other members. Genes: A3Q56_06336 (A0A177AVA7)
